Organism: Eubacterium siraeum DSM 15702, genome GCA_025150425.1 (Clostridia); 3 of 5 orthologous groups of one pathway present.

- DeoD, Purine-nucleoside phosphorylase (COG0813; EC 2.4.2.1): NQ549_01345 (UWP25507.1, 235 aa)
- Apt, Adenine/guanine phosphoribosyltransferases (COG0503; EC 2.4.2.7): NQ549_01770 (UWP25591.1, 191 aa)
- HptA, Hypoxanthine-guanine phosphoribosyltransferase (COG0634; EC 2.4.2.8): NQ549_03595 (UWP25942.1, 179 aa)
Not found in this genome: XapA (COG0005), Hpt1 (COG2236)

Pathway or system: Purine salvage.
